Fatty Acid Metabolism in Arsenicicoccus bolidensis DSM 15745
Subsystem of EMBL GEMs Arsenicicoccus bolidensis DSM 15745, a genome-scale metabolic model of Arsenicicoccus bolidensis DSM 15745. It holds 3 reactions and 2 genes.
The model file names no subsystems; reactions are grouped by the subsystem or pathway that their identifiers have in BiGG, VMH, KEGG or MetaCyc, so a group may be only a fragment of its pathway.

1. Palmitoyl CoA desaturase  n C160CoA   n C161CoA (DESAT16), EC 1.14.19.1
   H+ + NADPH + O2 + Palmitoyl-CoA (n-C16:0CoA) => 2 H2O + Hexadecenoyl-CoA (n-C16:1CoA) + NADP+  (cytosol)
   Genes: WP_084412944.1

2. Fatty acid synthase  n C140 (FAS140), EC 2.3.1.85
   Dodecanoate (n-C12:0) + 3 H+ + Malonyl-CoA + 2 NADPH => CO2 + CoA + H2O + 2 NADP+ + Tetradecanoate (n-C14:0)  (cytosol)
   Genes: WP_029212727.1

3. FAS200
   3 H+ + Malonyl-CoA + 2 NADPH + Octadecanoate (n-C18:0) => CO2 + CoA + H2O + 2 NADP+ + Arachidic acid  (cytosol)